Organism: Rattus norvegicus (translated from human by orthology)
Evidence: text mining, prediction, high-throughput screens or automatic expansion of pathway diagrams; not curated as such by hand

Text-mined or predicted regulation:
A0A8I5ZMQ8 regulates transcription of [this gene product] [PAZAR, DoRothEA confidence D; PMID 20219941, 21795385]
Hnf4a regulates transcription of [this gene product] [PAZAR, DoRothEA confidence D; PMID 21646355]
Mitf regulates transcription of [this gene product] [PAZAR, DoRothEA confidence D; PMID 21258399]
Transcription factors without a cited paper, each regulates transcription of [this gene product]: A0A0G2K331, A6HTZ6, Maz [ARACNe-GTEx, ReMap, DoRothEA confidence C]; A0A8I5ZJF5, A6JL60, Arid2, Cebpd, Creb3l1, Cux1, E2f4, E2f6, Etv1, Etv4, Fli1, Foxp2, Irf1, Irf2, Kdm5b, Klf1, Klf5, Mbd1, Mynn, Neurod1, Nrf1, Prdm14, Rara, Smad1, Snai2, Srebf1, Srebf2, Tbp, Thap1, Zhx2, Zkscan1 [ReMap, DoRothEA confidence D]; A0A8I6AMA1, Max, Mxi1, Sp1 [HOCOMOCO, JASPAR, ReMap, DoRothEA confidence C]; A6KCI3, Creb1, Klf6, Zeb1 [HOCOMOCO, ReMap, DoRothEA confidence C]; Atf7 [JASPAR, ReMap, DoRothEA confidence C]; Egr1 [PAZAR, ReMap, DoRothEA confidence B]; Esr1, Fos, Foxa1, Tfap2c, Zfp263 [PAZAR, DoRothEA confidence D]; Rad21 [ENCODE-proximal]; Zbtb7a [ENCODE-proximal, ReMap, DoRothEA confidence D]

Target: Faap20
Identifier: D4AAA5
Protein name: Fanconi anemia core complex-associated protein 20